EMBL GEMs Desulfovibrio gigas DSM 1382 ATCC 19364: Reactions with no subsystem
Organism: Desulfovibrio gigas DSM 1382 ATCC 19364
16 reactions and 18 genes.

1. L-alanine dehydrogenase, EC 1.4.1.1
   H+ + NADH + Ammonium + Pyruvate → L-Alanine + H2O + NAD+  (cytosol)
   Genes: WP_021760469.1

2. Biomass reaction
   0.000215957 10-Formyltetrahydrofolate + 0.497466 L-Alanine + 0.000215957 S-Adenosyl-L-methionine + 0.286451 L-Arginine + 0.233442 L-Asparagine + 0.233442 L-Aspartate + 52.4155 ATP + 0.00504062 Calcium + 0.00504062 Chloride + 0.000557809 CoA + 9.68419e-05 Co2+ + 0.129292 CTP + 0.000686609 Cu2+ + 0.0886878 L-Cysteine + 0.0253397 DATP + 0.0261638 DCTP + 0.0261638 DGTP + 0.0253397 DTTP + 0.000215957 FAD + 0.00650293 Fe2+ + 0.00756142 Fe3+ + 0.254849 L-Glutamine + 0.254849 L-Glutamate + 0.59329 Glycine + 0.208303 GTP + 47.0666 H2O + 0.0917461 L-Histidine + 0.281354 L-Isoleucine + 0.189029 Potassium + 0.436303 L-Leucine + 0.332324 L-Lysine + 0.148832 L-Methionine + 0.00840103 Magnesium + 0.000215957 5,10-Methylenetetrahydrofolate + 0.000669178 Mn2+ + 9.68419e-05 Menaquinol 8 + 0.00177318 NAD+ + 0.000432883 NADP+ + 0.179414 L-Phenylalanine + 0.214074 L-Proline + 0.000215957 Pyridoxal 5'-phosphate + 0.000215957 Riboflavin + 0.208977 L-Serine + 0.004201 Sulfate + 0.000215957 5,6,7,8-Tetrahydrofolate + 0.000215957 Thiamine diphosphate + 0.245675 L-Threonine + 0.0550478 L-Tryptophan + 0.133541 L-Tyrosine + 0.0968419 Undecaprenyl-diphospho-N-acetylmuramoyl-(N-acetylglucosamine)-L-ala-D-glu-meso-2,6-diaminopimeloyl-D-ala-D-ala + 0.139553 UTP + 0.409798 L-Valine + 0.000330231 Zinc → 52.2462 ADP + 52.2462 H+ + 52.242 Phosphate + 0.749462 Diphosphate  (cytosol)

3. Alcohol dehydrogenase (propanol), EC 1.1.1.202
   NAD+ + 1-Propanol ⇌ H+ + NADH + Propanal  (cytosol)
   Genes: WP_021759655.1 or WP_021759659.1

4. Arsenate reductase (thioredoxin), EC 1.20.4.4
   Arsenate + Reduced thioredoxin → Arsenite + H2O + Oxidized thioredoxin  (cytosol)
   Genes: WP_021761772.1

5. CYSS2, EC 2.5.1.47
   O-Acetyl-L-serine + Thiosulfate → Acetate + S-Sulfo-L-cysteine  (cytosol)
   Genes: WP_021761430.1

6. Cysteine transaminase irreversible, EC 2.6.1.3
   L-Glutamate + Mercaptopyruvate → 2-Oxoglutarate + L-Cysteine  (cytosol)

7. Cystathionine b synthase
   L-Homocysteine + L-Serine → H2O + L Cystathionine  (cytosol)

8. Cystathionine g lyase
   H2O + L Cystathionine → 2-Oxobutanoate + L-Cysteine + Ammonium  (cytosol)
   Genes: WP_021761762.1

9. IMP cyclohydrolase, EC 3.5.4.10
   5-Formamido-1-(5-phospho-D-ribosyl)imidazole-4-carboxamide → H2O + IMP  (cytosol)
   Genes: WP_021759061.1

10. Acetohydroxy acid isomeroreductase, EC 1.1.1.86
   (S)-2-Acetolactate + H+ + NADPH → (R)-2,3-Dihydroxy-3-methylbutanoate + NADP+  (cytosol)
   Genes: WP_021762314.1

11. NADH oxidase, EC 1.6.3.3
   H+ + NADH + O2 → Hydrogen peroxide + NAD+  (cytosol)
   Genes: WP_021758647.1 and WP_021758648.1

12. Phosphoglycerate mutase, EC 5.4.2.12
   3-Phospho-D-glycerate ⇌ D-Glycerate 2-phosphate  (cytosol)
   Genes: WP_021760931.1

13. Acetaldehyde:ferredoxin oxidoreductase
   Acetaldehyde + H2O + Ferredoxin (oxidized form 4:2) → Acetate + 3 H+ + Ferredoxin (reduced form 4:2)  (cytosol)
   Genes: WP_021760094.1 or WP_021761924.1

14. Ferredoxin : nadp reductase
   H+ + NADH + 2 NADP+ + Ferredoxin (reduced form 4:2) → NAD+ + 2 NADPH + Ferredoxin (oxidized form 4:2)  (cytosol)
   Genes: WP_027193194.1

15. Pyruvate synthase
   CoA + Pyruvate + Ferredoxin (oxidized form 4:2) ⇌ Acetyl-CoA + CO2 + H+ + Ferredoxin (reduced form 4:2)  (cytosol)
   Genes: WP_021759610.1

16. Nitrogenase
   16 ATP + 16 H2O + 4 Ferredoxin (reduced form 4:2) + Nitrogen → 16 ADP + 6 H+ + H2 + 2 Ammonium + 16 Phosphate + 4 Ferredoxin (oxidized form 4:2)  (cytosol)
   Genes: WP_021759918.1 and WP_021759919.1 and WP_021759922.1

Genes: WP_021760469.1, WP_021759655.1, WP_021759659.1, WP_021760094.1, WP_021761924.1, WP_021761772.1, WP_021761430.1, WP_021761762.1, WP_027193194.1, WP_021759061.1, WP_021762314.1, WP_021759918.1, WP_021759919.1, WP_021759922.1, WP_021758647.1, WP_021758648.1, WP_021760931.1, WP_021759610.1